L-proline degradation into L-glutamate in Ectopseudomonas toyotomiensis

Class: Amino-acid degradation. Proteins placed by automatic annotation (unreviewed entries).

Sub-pathway: L-glutamate from L-proline
Step 2 of 2: L-glutamate gamma-semialdehyde dehydrogenase (EC 1.2.1.88); proline dehydrogenase (EC 1.5.5.2). Genes: SAMN05216177_101469 (A0A1I5N2Y4)
  L-glutamate 5-semialdehyde + NAD(+) + H2O = L-glutamate + NADH + 2 H(+) [RHEA:30235]
  L-proline + a quinone = (S)-1-pyrroline-5-carboxylate + a quinol + H(+) [RHEA:23784]
